Organism: Ictidomys tridecemlineatus
Source: Rat Genome Database Pathway Ontology annotations
Evidence codes: ISO sequence orthology

Genes annotated directly: ISO from SMPDB (30):
Cacnb1, Fxyd2, Atp1a1, Kcnd2, Pcsk2, Grin2a, Adra1a, Slc6a3, LOC101966280, Atp1b3, Oprm1, Scn1b, Cacna1a, Kcnip2, Atp1b2, Atp1a3, Htr1a, Drd1, Slc6a2, Cacna2d2, Pomc, Scn10a, Grin1, Chrna4, Atp1b1,
Chrnb2, Slc6a4, LOC101966570, Grin3a, Atp1b4

Pathway: ropivacaine pharmacodynamics pathway
The pathway of ropivacaine-target interaction and of the biochemical or physiological responses to drug. The drug exerts its effects by blocking the voltage-gated sodium channels. Genetic variations can cause differences in the response of the organism to the drug.
Identifier: PW:0002249
Parent terms: is a ropivacaine drug pathway
